# Protein export - Melioribacter roseus
KEGG pathway mro03060
Organism: Melioribacter roseus (Prokaryotes > Bacteria > Ignavibacteriota > Melioribacter)
Genes are placed on KEGG's reference pathway by orthology. The organism may not use every step.
Class: Genetic Information Processing > Folding, sorting and degradation

Genes:
  MROS_0196: preprotein translocase, SecY subunit [K03076]
  MROS_0229: Preprotein translocase subunit SecE [K03073]
  MROS_0452: preprotein translocase subunit SecG [K03075]
  MROS_1861: Preprotein translocase subunit SecF [K03074]
  MROS_1862: Preprotein translocase subunit SecD [K12257]
  MROS_2718: preprotein translocase, YajC subunit [K03210]
  MROS_1141: Preprotein translocase subunit YidC [K03217]
  MROS_0432: preprotein translocase subunit SecA [K03070; EC 7.4.2.8]
  MROS_0270: signal recognition particle protein [K03106; EC 3.6.5.4]
  MROS_2517: signal recognition particle-docking protein FtsY [K03110]
  MROS_1072: hypothetical protein [K03116]
  MROS_1946: hypothetical protein [K03116]
  MROS_2711: hypothetical protein [K03116]
  MROS_0047: Sec-independent protein translocase protein TatC [K03118]
  MROS_1955: signal peptidase I [K03100; EC 3.4.21.89]
  MROS_2114: putative signal peptidase [K03101; EC 3.4.23.36]
